Peptidyl-diphthamide biosynthesis in Phaseolus vulgaris

Class: Protein modification. Proteins placed by automatic annotation (unreviewed entries).

Member: 2-(3-amino-3-carboxypropyl)histidine synthase (EC 2.5.1.108). Genes: PHAVU_002G038000g (V7CFP8), A0A097PMB9
  L-histidyl-[translation elongation factor 2] + S-adenosyl-L-methionine = 2-[(3S)-amino-3-carboxypropyl]-L-histidyl-[translation elongation factor 2] + S-methyl-5'-thioadenosine + H(+) [RHEA:36783]
Member: diphthine methyl ester synthase (EC 2.1.1.314). Genes: PHAVU_001G002400g (V7CUN2)
  2-[(3S)-amino-3-carboxypropyl]-L-histidyl-[translation elongation factor 2] + 4 S-adenosyl-L-methionine = diphthine methyl ester-[translation elongation factor 2] + 4 S-adenosyl-L-homocysteine + 3 H(+) [RHEA:42652]
Other members. Genes: PHAVU_005G177500g (V7BXL8)
